Riboflavin/FAD biosynthesis in Candidatus Hydrogenisulfobacillus filiaventi

Genome GCA_902809825.1 (Clostridia); 8 of 12 orthologous groups present.

- ribA, GTP cyclohydrolase II (COG0807; EC 3.5.4.25): R50_2521 (CAB1130013.1, 416 aa)
- ArfB, 2-amino-5-formylamino-6-ribosylaminopyrimidin-4-one 5'-monophosphate deformylase (COG1402; EC 3.5.1.102): R50_1005 (CAB1128511.1, 234 aa)
- RibD1, Diaminohydroxyphosphoribosylaminopyrimidine deaminase (COG0117; EC 3.5.4.26): R50_2519 (CAB1130011.1, 379 aa)
- RibD2, 5-amino-6-(5-phosphoribosylamino)uracil reductase (COG1985; EC 1.1.1.193): R50_2519 (CAB1130011.1, 379 aa)
- RibB, 3,4-dihydroxy-2-butanone 4-phosphate synthase (COG0108; EC 4.1.99.12): R50_2521 (CAB1130013.1, 416 aa)
- RibE, 6,7-dimethyl-8-ribityllumazine synthase (COG0054; EC 2.5.1.78): R50_2522 (CAB1130014.1, 156 aa)
- RibC, Riboflavin synthase (COG0307; EC 2.5.1.9): R50_2520 (CAB1130012.1, 216 aa)
- RibF1, FAD synthase (COG0196; EC 2.7.7.2): R50_1269 (CAB1128775.1, 316 aa)
Not found in this genome: gch3 (COG2429), RibCA (COG1731), RifK (COG1339), RibL (COG0615)
